One subsystem of EMBL GEMs Lysinimicrobium rhizosphaerae NBRC 109397, a genome-scale metabolic model of Lysinimicrobium rhizosphaerae NBRC 109397: 4 reactions and 6 genes.
The model file names no subsystems; reactions are grouped by the subsystem or pathway that their identifiers have in BiGG, VMH, KEGG or MetaCyc, so a group may be only a fragment of its pathway.

1. L-alanine dehydrogenase, EC 1.4.1.1
   L-Alanine + H2O + Nicotinamide adenine dinucleotide → H+ + Nicotinamide adenine dinucleotide - reduced + Ammonium + Pyruvate  (cytosol)
   Genes: WP_062314303.1

2. Pyridoxal-5-phosphate synthase
   Glyceraldehyde 3-phosphate + L-Glutamine + Alpha-D-Ribose 5-phosphate → L-Glutamate + H+ + 3 H2O + Phosphate + Pyridoxal 5'-phosphate  (cytosol)
   Genes: WP_062295511.1 and WP_062311925.1

3. Ornithine transacetylase, EC 2.3.1.35
   N2-Acetyl-L-ornithine + L-Glutamate ⇌ N-Acetyl-L-glutamate + Ornithine  (cytosol)
   Genes: WP_062312657.1 or WP_062313984.1

4. PUTA3, EC 1.2.1.88
   L-Glutamate 5-semialdehyde + H2O + Nicotinamide adenine dinucleotide → L-Glutamate + 2 H+ + Nicotinamide adenine dinucleotide - reduced  (cytosol)
   Genes: WP_062311734.1

Subsystem: Amino Acid Metabolism